DUMP biosynthesis in Planosporangium mesophilum

Class: Pyrimidine metabolism. Proteins placed by automatic annotation (unreviewed entries).

Sub-pathway: dUMP from dCTP (dUTP route)
Step 2 of 2: dUTP diphosphatase (EC 3.6.1.23). Genes: dut (Pme01_00940, A0A8J3WXU2)
  dUTP + H2O = dUMP + diphosphate + H(+) [RHEA:10248]
